LPS core biosynthesis in Aureimonas flava

Class: Bacterial outer membrane biogenesis. Proteins placed by automatic annotation (unreviewed entries).

Member: lipid IVA 3-deoxy-D-manno-octulosonic acid transferase (EC 2.4.99.12). Genes: D3218_14105 (A0A3A1WKD9)
  lipid IVA (E. coli) + CMP-3-deoxy-beta-D-manno-octulosonate = alpha-Kdo-(2->6)-lipid IVA (E. coli) + CMP + H(+) [RHEA:28066]
